# LOC106337295 targets

Organism: Brassica oleracea
Source: PlantRegMap
Method: promoter motif matches that lie in conserved elements or pass the FunTFBS conservation filter

Targets with a functional binding site (FunTFBS) (58):
LOC106312893, LOC106310447, LOC106304386, LOC106327945, LOC106330165, LOC106326381, LOC106344736, LOC106331090, LOC106296283, LOC106320863, LOC106305775, LOC106308044, LOC106302234, LOC106343129, LOC106293533, LOC106338870, LOC106330563, LOC106320686, LOC106328279, LOC106327563, LOC106311922, LOC106320914, LOC106300448, LOC106319612, LOC106334459,
LOC106334458, LOC106315620, LOC106306182, LOC106322499, LOC106345114, LOC106304548, LOC106313806, LOC106294962, LOC106317351, LOC106306573, LOC106331731, LOC106320195, LOC106300362, LOC106324839, LOC106325870, LOC106305850, LOC106329495, LOC106304791, LOC106319385, LOC106334935, LOC106315092, LOC106331571, LOC106327805, LOC106325047, LOC106294248,
LOC106303424, LOC106301107, LOC106306437, LOC106309594, LOC106308511, LOC106319613, LOC106294123, LOC106305267

Targets with a motif in a conserved element (243):
LOC106292357, LOC106292610, LOC106293912, LOC106294676, LOC106295051, LOC106295075, LOC106295239, LOC106295382, LOC106295429, LOC106295530, LOC106295540, LOC106295701, LOC106296170, LOC106296181, LOC106296254, LOC106296730, LOC106296747, LOC106296934, LOC106297130, LOC106297456, LOC106297536, LOC106297555, LOC106297581, LOC106297984, LOC106298378,
LOC106298724, LOC106298774, LOC106299423, LOC106299702, LOC106300628, LOC106300729, LOC106300896, LOC106301063, LOC106301473, LOC106301667, LOC106302327, LOC106302770, LOC106303100, LOC106303545, LOC106303984, LOC106304416, LOC106304852, LOC106304909, LOC106305330, LOC106305737, LOC106305738, LOC106305881, LOC106305946, LOC106306044, LOC106306352,
LOC106306400, LOC106306552, LOC106306709, LOC106307136, LOC106307218, LOC106307238, LOC106307619, LOC106307948, LOC106307951, LOC106308242, LOC106308462, LOC106308551, LOC106308564, LOC106308609, LOC106308757, LOC106308790, LOC106308868, LOC106309011, LOC106309242, LOC106309565, LOC106309708, LOC106309790, LOC106311117, LOC106311488, LOC106311564,
LOC106311871, LOC106311982, LOC106312034, LOC106312045, LOC106312260, LOC106312414, LOC106312537, LOC106312727, LOC106312749, LOC106312880, LOC106313156, LOC106313167, LOC106313267, LOC106313417, LOC106313583, LOC106313733, LOC106313951, LOC106314379, LOC106314694, LOC106314701, LOC106314755, LOC106314997, LOC106315096, LOC106315569, LOC106315663,
LOC106315811, LOC106315833, LOC106316084, LOC106316316, LOC106316741, LOC106317147, LOC106317253, LOC106317385, LOC106317499, LOC106317800, LOC106317801, LOC106317835, LOC106317999, LOC106318245, LOC106318636, LOC106319033, LOC106319066, LOC106319167, LOC106319716, LOC106320028, LOC106320200, LOC106320260, LOC106320420, LOC106320990, LOC106321203,
LOC106322641, LOC106322646, LOC106322685, LOC106322735, LOC106322833, LOC106322904, LOC106322906, LOC106322985, LOC106323238, LOC106323329, LOC106323524, LOC106323682, LOC106323719, LOC106323768, LOC106323788, LOC106323817, LOC106323916, LOC106323981, LOC106324023, LOC106324045, LOC106324052, LOC106324096, LOC106324105, LOC106324122, LOC106324657,
LOC106324757, LOC106325365, LOC106325581, LOC106325922, LOC106325927, LOC106326204, LOC106326347, LOC106327239, LOC106327806, LOC106327885, LOC106328001, LOC106328023, LOC106328119, LOC106328174, LOC106328653, LOC106328719, LOC106328865, LOC106329184, LOC106329374, LOC106329657, LOC106329700, LOC106329825, LOC106330593, LOC106330600, LOC106330601,
LOC106330685, LOC106330732, LOC106330801, LOC106330953, LOC106331537, LOC106331614, LOC106331829, LOC106332121, LOC106332206, LOC106332302, LOC106332799, LOC106332833, LOC106332898, LOC106333111, LOC106333164, LOC106333176, LOC106333428, LOC106334024, LOC106334249, LOC106334530, LOC106334565, LOC106334569, LOC106334663, LOC106335276, LOC106335320,
LOC106335933, LOC106336151, LOC106336344, LOC106336352, LOC106336776, LOC106336783, LOC106336791, LOC106337010, LOC106338063, LOC106338282, LOC106338283, LOC106338288, LOC106338333, LOC106338536, LOC106338563, LOC106339043, LOC106339093, LOC106339698, LOC106339800, LOC106339805, LOC106340431, LOC106340613, LOC106341343, LOC106341543, LOC106341554,
LOC106341595, LOC106341828, LOC106342005, LOC106342365, LOC106342494, LOC106342542, LOC106342672, LOC106342955, LOC106343212, LOC106343601, LOC106344475, LOC106344824, LOC106344866, orf100a, orf108b, orf115d, TRNAC-GCA, TRNAD-GUC

Product: transcription factor E2FA
